Ribosome biogenesis in eukaryotes - Teleopsis dalmanni (Malaysian stalk-eyed fly)
KEGG pathway tda03008
Organism: Teleopsis dalmanni (Malaysian stalk-eyed fly) (Eukaryotes > Animals > Insects > Diptera)
Genes are placed on KEGG's reference pathway by orthology. The organism may not use every step.
Class: Genetic Information Processing > Translation

Ribosomes are the cellular factories responsible for making proteins. In eukaryotes, ribosome biogenesis involves the production and correct assembly of four rRNAs and about 80 ribosomal proteins. It requires hundreds of factors not present in the mature particle. In the absence of these proteins, ribosome biogenesis is stalled and cell growth is terminated even under optimal growth conditions. The primary pre-rRNA transcript is assembled into the 90S pre-ribosome, which contains both 40S and 60S assembly factors. Within this complex, the pre-rRNA is cleaved. pre-60S ribosomes are subjected to several sequential processing steps in the nucleoplasm involving numerous assembly intermediates before it is exported to the cytoplasm and matured into the 60S ribosomal subunit. The pre-40S ribosome is matured to the small ribosomal subunit in the cytoplasm by cleavage.

Genes:
  CkIIbeta (119676259): casein kinase II subunit beta isoform X1 [K03115]
  CkIIalpha (119682849): casein kinase II subunit alpha [K03097; EC 2.7.11.1]
  Mat89Ba (119685849): nucleolar protein 6 isoform X1 [K14544]
  119682675: ribosomal RNA-processing protein 7 homolog A-like [K14545]
  119682677: ribosomal RNA-processing protein 7 homolog A-like [K14545]
  119683032: WD repeat-containing protein 43-like [K14546]
  119684185: WD repeat-containing protein 43-like [K14546]
  l(3)72Dn (119667828): U3 small nucleolar RNA-associated protein 4 homolog [K14548]
  119665614: U3 small nucleolar RNA-associated protein 15 homolog [K14549]
  l(2)k09022 (119662181): HEAT repeat-containing protein 1 homolog [K14550]
  119664346: HEAT repeat-containing protein 1 homolog [K14550]
  l(2)05287 (119662008): uncharacterized protein LOC119662008 [K14552]
  wcd (119679658): U3 small nucleolar RNA-associated protein 18 homolog [K14553]
  119677424: WD repeat-containing protein 36-like [K14554]
  119678160: WD repeat-containing protein 36 [K14554]
  119681213: transducin beta-like protein 3 [K14555]
  119668455: WD repeat-containing protein 3-like [K14556]
  119675499: WD repeat-containing protein 3-like [K14556]
  119686109: WD repeat-containing protein 3-like [K14556]
  119666751: U3 small nucleolar RNA-associated protein 6 homolog [K14557]
  119677706: periodic tryptophan protein 2 homolog [K14558]
  119687486: U3 small nucleolar ribonucleoprotein protein MPP10 [K14559]
  119679236: U3 small nucleolar ribonucleoprotein protein IMP3-like [K14560]
  119679237: U3 small nucleolar ribonucleoprotein protein IMP3 [K14560]
  119683098: U3 small nucleolar ribonucleoprotein protein IMP4 [K14561]
  Fib (119683298): rRNA 2'-O-methyltransferase fibrillarin isoform X1 [K14563; EC 2.1.1.-]
  Nop56 (119686212): nucleolar protein 56 [K14564]
  nop5 (119687349): nucleolar protein 58 [K14565]
  hoip (119689912): NHP2-like protein 1 homolog [K12845]
  Nop60B (119678820): H/ACA ribonucleoprotein complex subunit 4 [K11131; EC 5.4.99.-]
  NHP2 (119668596): H/ACA ribonucleoprotein complex subunit 2-like protein [K11129]
  Gar1 (119680744): probable H/ACA ribonucleoprotein complex subunit 1 [K11128]
  Nop10 (119684750): H/ACA ribonucleoprotein complex subunit 3 [K11130]
  Bka (119689170): rRNA-processing protein FCF1 homolog [K14566]
  119668361: U3 small nucleolar RNA-associated protein 14 homolog A [K14567]
  drosha (119677976): ribonuclease 3 isoform X1 [K03685; EC 3.1.26.3]
  119668232: ribosomal RNA small subunit methyltransferase NEP1 [K14568; EC 2.1.1.260]
  119672759: ribosome biogenesis protein BMS1 homolog isoform X1 [K14569]
  l(1)G0020 (119671300): RNA cytidine acetyltransferase [K14521; EC 2.3.1.-]
  Rtc1 (119671531): probable RNA 3'-terminal phosphate cyclase-like protein [K11108]
  Pop1 (119668185): ribonucleases P/MRP protein subunit POP1 [K01164; EC 3.1.26.5]
  119665372: ribonuclease P protein subunit p29-like [K03538; EC 3.1.26.5]
  119668981: ribonuclease P protein subunit p29-like [K03538; EC 3.1.26.5]
  119664159: ribonuclease P/MRP protein subunit POP5-like isoform X1 [K03537; EC 3.1.26.5]
  Pop5 (119672229): ribonuclease P/MRP protein subunit POP5 isoform X1 [K03537; EC 3.1.26.5]
  Rpp25 (119684978): ribonuclease P protein subunit p25-like protein [K14525; EC 3.1.26.5]
  Rpp30 (119689168): ribonuclease P protein subunit p30 [K03539; EC 3.1.26.5]
  prage (119671728): general transcriptional corepressor trfA isoform X1 [K14570; EC 3.1.-.-]
  Rexo5 (119673033): small RNA degrading nuclease 5 isoform X1 [K14570; EC 3.1.-.-]
  119673285: small RNA degrading nuclease 5-like [K14570; EC 3.1.-.-]
  119680202: RNA exonuclease 1 homolog [K14570; EC 3.1.-.-]
  119680014: probable oligoribonuclease [K13288; EC 3.1.-.-]
  119665992: 5'-3' exoribonuclease 1-like [K12618; EC 3.1.13.-]
  Rat1 (119678401): 5'-3' exoribonuclease 2 homolog [K12619; EC 3.1.13.-]
  119679545: nucleolar GTP-binding protein 1-like [K06943]
  119679638: nucleolar GTP-binding protein 1 [K06943]
  Ns2 (119680098): nucleolar GTP-binding protein 2 [K14537]
  119681375: guanine nucleotide-binding protein-like 3 homolog [K14538]
  119682182: guanine nucleotide-binding protein-like 3 homolog [K14538]
  119662638: nuclear valosin-containing protein-like [K14571]
  smid (119667817): nuclear valosin-containing protein-like [K14571]
  119680635: midasin [K14572]
  119677305: RNA-binding protein 28 [K14573]
  119670681: RNA-binding protein NOB1 [K11883]
  Ran (119667823): GTP-binding nuclear protein Ran [K07936]
  emb (119687210): exportin-1 [K14290]
  Nmd3 (119670114): 60S ribosomal export protein NMD3 [K07562]
  sbr (119669713): nuclear RNA export factor 1 [K14284]
  119661885: uncharacterized protein LOC119661885 [K14285]
  119662157: uncharacterized protein LOC119662157 [K14285]
  119662474: NTF2-related export protein-like [K14285]
  119683415: NTF2-related export protein-like [K14285]
  119683721: NTF2-related export protein-like [K14285]
  Nxt1 (119684537): NTF2-related export protein [K14285]
  119686994: NTF2-related export protein-like [K14285]
  119689793: NTF2-related export protein-like [K14285]
  eIF6 (119678618): eukaryotic translation initiation factor 6 [K03264]
  Sbds (119668228): ribosome maturation protein SBDS [K14574]
  119668035: elongation factor-like GTPase 1 [K14536; EC 3.6.5.-]
  119670008: large subunit GTPase 1 homolog isoform X1 [K14539; EC 3.6.1.-]
  119670014: large subunit GTPase 1 homolog isoform X1 [K14539; EC 3.6.1.-]
  119687108: ATPase family protein 2 homolog [K14575]
  119681604: adenylate kinase isoenzyme 6 homolog [K18532; EC 2.7.4.3]
  119682868: adenylate kinase isoenzyme 6 homolog [K18532; EC 2.7.4.3]
  RIOK1 (119670625): serine/threonine-protein kinase RIO1 [K07178; EC 2.7.11.1]
  RIOK2 (119680566): serine/threonine-protein kinase rio2 [K07179; EC 2.7.11.1]
  119663109: small subunit ribosomal RNA [K01979]
  119663110: small subunit ribosomal RNA [K01979]
  119664846: small subunit ribosomal RNA [K01979]
  119663107: 5.8S ribosomal RNA [K01986]
  119663108: 5.8S ribosomal RNA [K01986]
  119664845: 5.8S ribosomal RNA [K01986]
  119663105: large subunit ribosomal RNA [K01982]
  119663106: large subunit ribosomal RNA [K01982]
  119662797: 5S ribosomal RNA [K01981]
  119662812: 5S ribosomal RNA [K01981]
  119662823: 5S ribosomal RNA [K01981]
  119662834: 5S ribosomal RNA [K01981]
  119662845: 5S ribosomal RNA [K01981]
  119664134: 5S ribosomal RNA [K01981]
  119664137: 5S ribosomal RNA [K01981]
  119664138: 5S ribosomal RNA [K01981]
  119664139: 5S ribosomal RNA [K01981]
  119664149: 5S ribosomal RNA [K01981]
  119664152: 5S ribosomal RNA [K01981]
  119664153: 5S ribosomal RNA [K01981]
  119664154: 5S ribosomal RNA [K01981]
  119664155: 5S ribosomal RNA [K01981]
  119664220: 5S ribosomal RNA [K01981]
  119664224: 5S ribosomal RNA [K01981]
  119664225: 5S ribosomal RNA [K01981]
  119664226: 5S ribosomal RNA [K01981]
  119664227: 5S ribosomal RNA [K01981]
  119664360: 5S ribosomal RNA [K01981]
  119664363: 5S ribosomal RNA [K01981]
  119664364: 5S ribosomal RNA [K01981]
  119664394: 5S ribosomal RNA [K01981]
  119664397: 5S ribosomal RNA [K01981]
  119664398: 5S ribosomal RNA [K01981]
  119664399: 5S ribosomal RNA [K01981]
  119664461: 5S ribosomal RNA [K01981]
  119664464: 5S ribosomal RNA [K01981]
  119664465: 5S ribosomal RNA [K01981]
  119664466: 5S ribosomal RNA [K01981]
  119664467: 5S ribosomal RNA [K01981]
  119664472: 5S ribosomal RNA [K01981]
  119664474: 5S ribosomal RNA [K01981]
  119664475: 5S ribosomal RNA [K01981]
  119664645: 5S ribosomal RNA [K01981]
  119664708: 5S ribosomal RNA [K01981]
  119664710: 5S ribosomal RNA [K01981]
  119664711: 5S ribosomal RNA [K01981]
  119664733: 5S ribosomal RNA [K01981]
  119664735: 5S ribosomal RNA [K01981]
  119664818: 5S ribosomal RNA [K01981]
  119664829: 5S ribosomal RNA [K01981]
  119664831: 5S ribosomal RNA [K01981]
  119664857: 5S ribosomal RNA [K01981]
  119664890: 5S ribosomal RNA [K01981]
  119664892: 5S ribosomal RNA [K01981]
  119664893: 5S ribosomal RNA [K01981]
  119664899: 5S ribosomal RNA [K01981]
  119664901: 5S ribosomal RNA [K01981]
  119664902: 5S ribosomal RNA [K01981]
  119664970: 5S ribosomal RNA [K01981]
  119664971: 5S ribosomal RNA [K01981]
  119664999: 5S ribosomal RNA [K01981]
  119665000: 5S ribosomal RNA [K01981]
  119665001: 5S ribosomal RNA [K01981]
  119665002: 5S ribosomal RNA [K01981]
  119665017: 5S ribosomal RNA [K01981]
  119665039: 5S ribosomal RNA [K01981]
  119665052: 5S ribosomal RNA [K01981]
  119665053: 5S ribosomal RNA [K01981]
  119665080: 5S ribosomal RNA [K01981]
  119665081: 5S ribosomal RNA [K01981]
  119665082: 5S ribosomal RNA [K01981]
  119665083: 5S ribosomal RNA [K01981]
  119665136: 5S ribosomal RNA [K01981]
  119665137: 5S ribosomal RNA [K01981]
  119665166: 5S ribosomal RNA [K01981]
  119665167: 5S ribosomal RNA [K01981]
  119665188: 5S ribosomal RNA [K01981]
  119665189: 5S ribosomal RNA [K01981]
  119665192: 5S ribosomal RNA [K01981]
  119665208: 5S ribosomal RNA [K01981]
  119665209: 5S ribosomal RNA [K01981]
  119665233: 5S ribosomal RNA [K01981]
  119665282: 5S ribosomal RNA [K01981]
  119665285: 5S ribosomal RNA [K01981]
  119665338: 5S ribosomal RNA [K01981]
  119665341: 5S ribosomal RNA [K01981]
  119665373: 5S ribosomal RNA [K01981]
  119665374: 5S ribosomal RNA [K01981]
  119665392: 5S ribosomal RNA [K01981]
  119686506: 5S ribosomal RNA [K01981]
  119686513: 5S ribosomal RNA [K01981]
  119686521: 5S ribosomal RNA [K01981]
  119686532: 5S ribosomal RNA [K01981]
  119686544: 5S ribosomal RNA [K01981]
  119686555: 5S ribosomal RNA [K01981]
  119686567: 5S ribosomal RNA [K01981]
  119686578: 5S ribosomal RNA [K01981]
  119686590: 5S ribosomal RNA [K01981]
  119686601: 5S ribosomal RNA [K01981]
  119686613: 5S ribosomal RNA [K01981]
  119686619: 5S ribosomal RNA [K01981]
  119686626: 5S ribosomal RNA [K01981]
  119686639: 5S ribosomal RNA [K01981]
  119686650: 5S ribosomal RNA [K01981]
  119686660: 5S ribosomal RNA [K01981]
  119686661: 5S ribosomal RNA [K01981]
  119686662: 5S ribosomal RNA [K01981]
  119686663: 5S ribosomal RNA [K01981]
  119686664: 5S ribosomal RNA [K01981]
  119686667: 5S ribosomal RNA [K01981]
  119686678: 5S ribosomal RNA [K01981]
  119686690: 5S ribosomal RNA [K01981]
  119673544: small nucleolar RNA U3 [K14483]
  119673545: small nucleolar RNA U3 [K14483]
  119673546: small nucleolar RNA U3 [K14483]
  119686562: small nucleolar RNA U3 [K14483]
  119686563: small nucleolar RNA U3 [K14483]
  119686564: small nucleolar RNA U3 [K14483]
  119686565: small nucleolar RNA U3 [K14483]
  119686566: small nucleolar RNA U3 [K14483]
